Biotin metabolism - Streptococcus agalactiae NEM316 (serotype III)
KEGG pathway san00780
Organism: Streptococcus agalactiae NEM316 (serotype III) (Prokaryotes > Bacteria > Bacilli > Streptococcus)
The steps and any description are KEGG's general ones. This genome's genes are matched to them by orthology.
Class: Metabolism > Metabolism of cofactors and vitamins

Biotin (vitamin H or vitamin B7) is the essential cofactor of biotin-dependent carboxylases, such as pyruvate carboxylase and acetyl-CoA carboxylase. Mammals cannot synthesize biotin, while in bacteria, fungi, and plants it is synthesized from pimelate thioester through different pathways. In E. coli and many organisms, pimelate thioester is derived from malonyl-ACP. The pathway starts with the methylation to malonyl-ACP methyl ester, followed by the fatty acid chain elongation cycle to form pimeloyl-ACP methyl ester, which is then demethylated to form pimeloyl-ACP. Pimeloyl-ACP is converted to biotin through the final four steps in the biotin bicyclic ring assembly, which are conserved among biotin-producing organisms. In B. subtilis, biotin is derived from pimeloyl-ACP formed by oxidative cleavage of long-chain acyl-ACPs. Some bacteria synthesize biotin from pimeloyl-CoA derived from pimelate. Biotin is covalently attached to biotin-dependent carboxylase by biotin protein ligase, also known as holocarboxylase synthase in mammals, to form an active holocarboxylase. After degradation of the biotinylated carboxylase into biocytin, it is further degraded by biotinidase to release free biotin, which is recycled in holocarboxylase synthesis. Biotin is catabolized by beta-oxidation of the valeric acid side chain or oxidation of sulfur in the heterocyclic ring.

Pimeloyl-ACP biosynthesis, BioC-BioH pathway, malonyl-ACP => pimeloyl-ACP (module M00572, partly present):
1) Malonyl-[acyl-carrier protein] => Malonyl-[acp] methyl ester. Reaction R09543. No gene is listed for this step.
2) Malonyl-[acp] methyl ester => 3-Ketoglutaryl-[acp] methyl ester. Malonyl-[acp] methyl ester + Malonyl-[acyl-carrier protein] <=> 3-Ketoglutaryl-[acp] methyl ester + CO2 + Acyl-carrier protein (R10115, EC 2.3.1.179). Catalysed by 3-oxoacyl-[acyl-carrier-protein] synthase II: gbs0336.
3) 3-Ketoglutaryl-[acp] methyl ester => 3-Hydroxyglutaryl-[acp] methyl ester. 3-Ketoglutaryl-[acp] methyl ester + NADPH + H+ <=> 3-Hydroxyglutaryl-[acp] methyl ester + NADP+ (R10116, EC 1.1.1.100). Catalysed by 3-oxoacyl-[acyl-carrier protein] reductase: gbs0335, gbs1600.
4) 3-Hydroxyglutaryl-[acp] methyl ester => Enoylglutaryl-[acp] methyl ester. 3-Hydroxyglutaryl-[acp] methyl ester <=> Enoylglutaryl-[acp] methyl ester + H2O (R10117, EC 4.2.1.59). Catalysed by 3-hydroxyacyl-[acyl-carrier-protein] dehydratase: gbs0338, gbs0648.
5) Enoylglutaryl-[acp] methyl ester => Glutaryl-[acp] methyl ester. Reaction R10118. No gene is listed for this step.
6) Glutaryl-[acp] methyl ester => 3-Ketopimeloyl-[acp] methyl ester. Glutaryl-[acp] methyl ester + Malonyl-[acyl-carrier protein] <=> 3-Ketopimeloyl-[acp] methyl ester + CO2 + Acyl-carrier protein (R10119, EC 2.3.1.179). Catalysed by 3-oxoacyl-[acyl-carrier-protein] synthase II: gbs0336.
7) 3-Ketopimeloyl-[acp] methyl ester => 3-Hydroxypimeloyl-[acp] methyl ester. 3-Ketopimeloyl-[acp] methyl ester + NADPH + H+ <=> 3-Hydroxypimeloyl-[acp] methyl ester + NADP+ (R10120, EC 1.1.1.100). Catalysed by 3-oxoacyl-[acyl-carrier protein] reductase: gbs0335, gbs1600.
8) 3-Hydroxypimeloyl-[acp] methyl ester => Enoylpimeloyl-[acp] methyl ester. 3-Hydroxypimeloyl-[acp] methyl ester <=> Enoylpimeloyl-[acp] methyl ester + H2O (R10121, EC 4.2.1.59). Catalysed by 3-hydroxyacyl-[acyl-carrier-protein] dehydratase: gbs0338, gbs0648.
9) Enoylpimeloyl-[acp] methyl ester => Pimeloyl-[acyl-carrier protein] methyl ester. Reaction R10122. No gene is listed for this step.
10) Pimeloyl-[acyl-carrier protein] methyl ester => Pimeloyl-[acyl-carrier protein]. Reaction R09725. No gene is listed for this step.

Further reactions:
- Dethiobiotin => Biotin. Dethiobiotin + Sulfur donor + 2 S-Adenosyl-L-methionine + 2 e- + 2 H+ <=> Biotin + 2 L-Methionine + 2 5'-Deoxyadenosine (R01078, EC 2.8.1.6). Catalysed by biotin synthase: gbs0511.
- Biotin => Biotinyl-5'-AMP. ATP + Biotin <=> Diphosphate + Biotinyl-5'-AMP (R01074, EC 6.3.4.15). Catalysed by BirA family transcriptional regulator, biotin operon repressor / biotin---[acetyl-CoA-carboxylase] ligase: gbs0848.
- Biotinyl-5'-AMP => Holo-[carboxylase]. Biotinyl-5'-AMP + Apo-[carboxylase] <=> AMP + Holo-[carboxylase] (R05145, EC 6.3.4.15). Catalysed by BirA family transcriptional regulator, biotin operon repressor / biotin---[acetyl-CoA-carboxylase] ligase: gbs0848.

Compounds on the reference map, across all species:
L-Lysine; Urea; Biotin; 7,8-Diaminononanoate; Pimeloyl-CoA; 8-Amino-7-oxononanoate; Malonyl-[acyl-carrier protein]; Biotinyl-CoA; Dethiobiotin; Pimelate; Biocytin; Biotinyl-5'-AMP; Holo-[carboxylase]; Malonyl-[acp] methyl ester; Pimeloyl-[acyl-carrier protein]; Pimeloyl-[acyl-carrier protein] methyl ester; 3-Ketoglutaryl-[acp] methyl ester; 3-Hydroxyglutaryl-[acp] methyl ester; Enoylglutaryl-[acp] methyl ester; Glutaryl-[acp] methyl ester; 3-Ketopimeloyl-[acp] methyl ester; 3-Hydroxypimeloyl-[acp] methyl ester; Enoylpimeloyl-[acp] methyl ester; Bisnorbiotin; Tetranorbiotin; Biotin sulfoxide; Biotin sulfone; Long-chain acyl-[acyl-carrier protein]; 8-Amino-7-(carboxyamino)nonanoate

Related pathways:
- Fatty acid biosynthesis; Lysine degradation
